L-isoleucine biosynthesis in Segatella oulorum F0390

Class: Amino-acid biosynthesis. Proteins placed by automatic annotation (unreviewed entries).

Sub-pathway: L-isoleucine from 2-oxobutanoate
Step 4 of 4: branched-chain-amino-acid transaminase (EC 2.6.1.42). Genes: HMPREF9431_02384 (G1WEU7)
  L-isoleucine + 2-oxoglutarate = (S)-3-methyl-2-oxopentanoate + L-glutamate [RHEA:24801]
  L-valine + 2-oxoglutarate = 3-methyl-2-oxobutanoate + L-glutamate [RHEA:24813]
  L-leucine + 2-oxoglutarate = 4-methyl-2-oxopentanoate + L-glutamate [RHEA:18321]
